Organism: Micromonospora coriariae. Proteins placed by automatic annotation (unreviewed entries).

Sub-pathway: XMP from IMP
Step 1 of 1: IMP dehydrogenase (EC 1.1.1.205). Genes: guaB (GA0070607_3366, A0A1C4WAP4)
  IMP + NAD(+) + H2O = XMP + NADH + H(+) [RHEA:11708]

Pathway: XMP biosynthesis via de novo pathway (purine metabolism) in Micromonospora coriariae.
